L-kynurenine degradation in Aurantibacter aestuarii

Class: Amino-acid degradation. Proteins placed by automatic annotation (unreviewed entries).

Sub-pathway: L-alanine and anthranilate from L-kynurenine
Step 1 of 1: kynureninase (EC 3.7.1.3). Genes: kynU (C7H52_00575, A0A2T1NFV3)
  3-hydroxy-L-kynurenine + H2O = 3-hydroxyanthranilate + L-alanine + H(+) [RHEA:25143]
  L-kynurenine + H2O = anthranilate + L-alanine + H(+) [RHEA:16813]
